Cholesterol biosynthesis in Melopsittacus undulatus

Class: Steroid biosynthesis. Proteins placed by automatic annotation (unreviewed entries).

Member: diphosphomevalonate decarboxylase (EC 4.1.1.33). Genes: LOC101880782 (A0A8C6JIK5)
  (R)-5-diphosphomevalonate + ATP = isopentenyl diphosphate + ADP + CO2 + phosphate [RHEA:23732]
Member: 7-dehydrocholesterol reductase (EC 1.3.1.21). Genes: LOC101879025 (A0A8C6N896)
  cholesterol + NADP(+) = 7-dehydrocholesterol + NADPH + H(+) [RHEA:23984]
  7-dehydrodesmosterol + NADPH + H(+) = desmosterol + NADP(+) [RHEA:46740]
Member: Delta(14)-sterol reductase (EC 1.3.1.70). Genes: LOC101880046 (A0A8C6JSR1)
  5alpha-cholest-8,14-dien-3beta-ol + NADPH + H(+) = 5alpha-cholest-8-en-3beta-ol + NADP(+) [RHEA:46456]
  4,4-dimethyl-8,14-cholestadien-3beta-ol + NADPH + H(+) = 4,4-dimethyl-5alpha-cholest-8-en-3beta-ol + NADP(+) [RHEA:46812]
  4,4-dimethyl-5alpha-cholesta-8,24-dien-3beta-ol + NADP(+) = 4,4-dimethyl-5alpha-cholesta-8,14,24-trien-3beta-ol + NADPH + H(+) [RHEA:18561]
